Organism: Endozoicomonas elysicola. Proteins placed by automatic annotation (unreviewed entries).

Sub-pathway: lipid IV(A) from (3R)-3-hydroxytetradecanoyl-[acyl-carrier-protein] and UDP-N-acetyl-alpha-D-glucosamine
Step 1 of 6: acyl-[acyl-carrier-protein]--UDP-N-acetylglucosamine O-acyltransferase (EC 2.3.1.129). Genes: lpxA (GV64_16265, A0A081KD47)
  a (3R)-hydroxyacyl-[ACP] + UDP-N-acetyl-alpha-D-glucosamine = a UDP-3-O-[(3R)-3-hydroxyacyl]-N-acetyl-alpha-D-glucosamine + holo-[ACP] [RHEA:67812]
Step 2 of 6: UDP-3-O-acyl-N-acetylglucosamine deacetylase (EC 3.5.1.108). Genes: lpxC (GV64_18770, A0A081KEC3)
  a UDP-3-O-[(3R)-3-hydroxyacyl]-N-acetyl-alpha-D-glucosamine + H2O = a UDP-3-O-[(3R)-3-hydroxyacyl]-alpha-D-glucosamine + acetate [RHEA:67816]
Step 4 of 6: UDP-2,3-diacylglucosamine diphosphatase (EC 3.6.1.54). Genes: lpxH (GV64_13765, A0A081KBY6)
  UDP-2-N,3-O-bis[(3R)-3-hydroxytetradecanoyl]-alpha-D-glucosamine + H2O = 2-N,3-O-bis[(3R)-3-hydroxytetradecanoyl]-alpha-D-glucosaminyl 1-phosphate + UMP + 2 H(+) [RHEA:25213]

Pathway: lipid IV(A) biosynthesis (glycolipid biosynthesis) in Endozoicomonas elysicola.
